# Methane metabolism - Paenibacillus vortex
KEGG pathway pvo00680
Organism: Paenibacillus vortex (Prokaryotes > Bacteria > Bacilli > Paenibacillus)
Derived from the reference map by orthology, which does not show that the pathway is active here.
Class: Metabolism > Energy metabolism

## Formaldehyde assimilation, ribulose monophosphate pathway (module M00345, complete in this genome)
1. D-Ribulose 5-phosphate + Formaldehyde <=> D-arabino-Hex-3-ulose 6-phosphate (R05338, EC 4.1.2.43). Catalysed by 3-hexulose-6-phosphate synthase: PVOR_20959.
2. D-arabino-Hex-3-ulose 6-phosphate <=> D-Fructose 6-phosphate (R05339, EC 5.3.1.27). Catalysed by 6-phospho-3-hexuloisomerase: PVOR_20954.
3. D-Fructose 6-phosphate => D-Fructose 1,6-bisphosphate. ATP + D-Fructose 6-phosphate <=> ADP + D-Fructose 1,6-bisphosphate (R00756, EC 2.7.1.11). Catalysed by 6-phosphofructokinase 1: PVOR_24779.
4. D-Fructose 1,6-bisphosphate <=> D-Glyceraldehyde 3-phosphate. D-Fructose 1,6-bisphosphate <=> Glycerone phosphate + D-Glyceraldehyde 3-phosphate (R01068, EC 4.1.2.13). Catalysed by fructose-bisphosphate aldolase, class II: PVOR_02761.

## Serine biosynthesis, glycerate-3P => serine (module M00020, complete in this genome)
1. 3-Phospho-D-glycerate => 3-Phosphonooxypyruvate. 3-Phospho-D-glycerate + NAD+ <=> 3-Phosphonooxypyruvate + NADH + H+ (R01513, EC 1.1.1.95). Catalysed by D-3-phosphoglycerate dehydrogenase / 2-oxoglutarate reductase: PVOR_13364.
2. 3-Phosphonooxypyruvate => O-Phospho-L-serine. O-Phospho-L-serine + 2-Oxoglutarate <=> 3-Phosphonooxypyruvate + L-Glutamate (R04173, EC 2.6.1.52). Catalysed by phosphoserine aminotransferase: PVOR_27230.
3. O-Phospho-L-serine => L-Serine. O-Phospho-L-serine + H2O <=> L-Serine + Orthophosphate (R00582, EC 3.1.3.3). Catalysed by phosphoserine phosphatase: PVOR_14429.

## Further reactions
* Glycine => L-Serine. 5,10-Methylenetetrahydrofolate + Glycine + H2O <=> Tetrahydrofolate + L-Serine (R00945, EC 2.1.2.1). Catalysed by glycine hydroxymethyltransferase: PVOR_32046.
* 2-Phospho-D-glycerate <=> Phosphoenolpyruvate. 2-Phospho-D-glycerate <=> Phosphoenolpyruvate + H2O (R00658, EC 4.2.1.11). Catalysed by enolase 1/2/3: PVOR_03245.
* Phosphoenolpyruvate => Oxaloacetate. Orthophosphate + Oxaloacetate <=> H2O + Phosphoenolpyruvate + CO2 (R00345, EC 4.1.1.31). Catalysed by phosphoenolpyruvate carboxylase: PVOR_30893.
* Oxaloacetate => (S)-Malate. (S)-Malate + NAD+ <=> Oxaloacetate + NADH + H+ (R00342, EC 1.1.1.37). Catalysed by malate dehydrogenase: PVOR_26458.
* Acetate <=> Acetyl phosphate. ATP + Acetate <=> ADP + Acetyl phosphate (R00315, EC 2.7.2.1). Catalysed by acetate kinase: PVOR_13774.
* (2R)-3-Sulfolactate => 3-Sulfopyruvate. (2R)-3-Sulfolactate + NAD+ <=> 3-Sulfopyruvate + NADH + H+ (R07136, EC 1.1.1.37). Catalysed by malate dehydrogenase: PVOR_26458.
* D-Fructose 1,6-bisphosphate => D-Fructose 6-phosphate. D-Fructose 1,6-bisphosphate + H2O <=> D-Fructose 6-phosphate + Orthophosphate (R00762, EC 3.1.3.11). Catalysed by fructose-1,6-bisphosphatase II: glpX (PVOR_27130).
* L-Serine => 5,10-Methylenetetrahydromethanopterin. L-Serine + 5,6,7,8-Tetrahydromethanopterin <=> 5,10-Methylenetetrahydromethanopterin + Glycine + H2O (R09099, EC 2.1.2.1). Catalysed by glycine hydroxymethyltransferase: PVOR_32046.
* 2-Phospho-D-glycerate <=> 3-Phospho-D-glycerate (R01518, EC 5.4.2.11, 5.4.2.12). Catalysed by 2,3-bisphosphoglycerate-dependent phosphoglycerate mutase: PVOR_07695, PVOR_19699, PVOR_23434; 2,3-bisphosphoglycerate-independent phosphoglycerate mutase: PVOR_03240.
* S-(Hydroxymethyl)glutathione => S-Formylglutathione. S-(Hydroxymethyl)glutathione + NAD+ <=> S-Formylglutathione + NADH + H+ (R06983, EC 1.1.1.284). Catalysed by S-(hydroxymethyl)glutathione dehydrogenase / alcohol dehydrogenase: PVOR_14994, PVOR_17009, PVOR_25783.

## Modules complete in this genome
* Serine biosynthesis, glycerate-3P => serine (M00020)
* Formaldehyde assimilation, ribulose monophosphate pathway (M00345)
